MapMan bin: Lipid metabolism > sphingolipid biosynthesis > ketosphinganine reductase (TSC10)
Species: Brassica napus
Database: MapMan bin assignment (PLAZA 5.0)
Identifier: 5.4.3
Parent bin: Lipid metabolism > sphingolipid biosynthesis

Genes assigned to this bin (2):
- C05p61190
- A05p41940
